Organism: Medicago truncatula
Source: MapMan bin assignment (PLAZA 5.0)

Polynucleotide phosphorylase (2):
Medtr7g086640, Medtr6g005460

Exoribonuclease (1):
Medtr4g021750

Endoribonuclease (1):
Medtr5g069430

Exo-/endoribonuclease (2):
Medtr3g089020, Medtr4g103770

Endoribonuclease (2):
Medtr1g072260, Medtr7g111860

Exoribonuclease (1):
Medtr8g061030

Endoribonuclease (4):
Medtr8g011120, Medtr8g011570, Medtr4g098990, Medtr3g095410

Endoribonuclease (1):
Medtr2g100220

Endoribonuclease (2):
Medtr1g007290, Medtr1g007320

MapMan bin: RNA processing > organelle machinery > ribonuclease activities
Identifier: 16.11.1
Parent bin: RNA processing > organelle machinery
Child terms with annotated genes: RNA processing > organelle machinery > ribonuclease activities > polynucleotide phosphorylase (PNP) (2); RNA processing > organelle machinery > ribonuclease activities > exoribonuclease (RNase R) (1); RNA processing > organelle machinery > ribonuclease activities > endoribonuclease (RNase E) (1); RNA processing > organelle machinery > ribonuclease activities > exo-/endoribonuclease (RNase J) (2); RNA processing > organelle machinery > ribonuclease activities > endoribonuclease (CSP41) (2); RNA processing > organelle machinery > ribonuclease activities > exoribonuclease (ERIL) (1); RNA processing > organelle machinery > ribonuclease activities > endoribonuclease (MNU) (4); RNA processing > organelle machinery > ribonuclease activities > endoribonuclease (RNC3/4) (1); RNA processing > organelle machinery > ribonuclease activities > endoribonuclease (YbeY) (2)
